# Lipid metabolism > glycerolipid metabolism > glycerolipid degradation > phospholipase activities > phospholipase A2 activities > phospholipase A2 (pPLA2-II)

Organism: Solanum lycopersicum
Source: MapMan bin assignment (MapMan store resource 539)

Genes assigned to this bin (11):
LOC101262079, Solyc04g079240, Solyc04g079260, LOC101253106, LOC101254161, Solyc04g079250, LOC101249694, Solyc03g044710, Solyc08g006850, Solyc04g079210, Solyc02g065090

Identifier: 5.2.10.2.2.3
Parent bin: Lipid metabolism > glycerolipid metabolism > glycerolipid degradation > phospholipase activities > phospholipase A2 activities
